Tryptophan metabolism - Xanthomonas citri subsp. citri 306
KEGG pathway xac00380
Organism: Xanthomonas citri subsp. citri 306 (Prokaryotes > Bacteria > other Gammaproteobacteria > Xanthomonas)
The steps and any description are KEGG's general ones. This genome's genes are matched to them by orthology.
Class: Metabolism > Amino acid metabolism

Tryptophan metabolism, tryptophan => kynurenine => 2-aminomuconate (module M00038, partly present)
1) L-Tryptophan => L-Formylkynurenine. L-Tryptophan + Oxygen <=> L-Formylkynurenine (R00678, EC 1.13.11.11). Catalysed by tryptophan 2,3-dioxygenase: XAC0448.
2) L-Formylkynurenine => L-Kynurenine. Reaction R01959. No gene is listed for this step.
3) L-Kynurenine => 3-Hydroxy-L-kynurenine. L-Kynurenine + Oxygen + NADPH + H+ <=> 3-Hydroxy-L-kynurenine + NADP+ + H2O (R01960, EC 1.14.13.9). Catalysed by kynurenine 3-monooxygenase: XAC1600.
4) 3-Hydroxy-L-kynurenine => 3-Hydroxyanthranilate. 3-Hydroxy-L-kynurenine + H2O <=> 3-Hydroxyanthranilate + L-Alanine (R02668, EC 3.7.1.3). Catalysed by kynureninase: XAC1601.
5) 3-Hydroxyanthranilate => 2-Amino-3-carboxymuconate semialdehyde. 3-Hydroxyanthranilate + Oxygen <=> 2-Amino-3-carboxymuconate semialdehyde (R02665, EC 1.13.11.6). Catalysed by 3-hydroxyanthranilate 3,4-dioxygenase: haaO (XAC1603).
6) 2-Amino-3-carboxymuconate semialdehyde => 2-Aminomuconate semialdehyde. Reaction R04323. No gene is listed for this step.
7) 2-Aminomuconate semialdehyde => 2-Aminomuconate. Reaction R03889. No gene is listed for this step.

Further reactions
3-Hydroxyanthranilate => Cinnavalininate. 2 3-Hydroxyanthranilate + 4 Oxygen <=> Cinnavalininate + 2 Superoxide + 2 Hydrogen peroxide + 2 H+ (R02670, EC 1.11.1.21, 1.11.1.6). Catalysed by catalase: katE (XAC1211), catB (XAC4029), catB (XAC4030), srpA (XAC3990); catalase-peroxidase: katG (XAC1301).
Indole-3-acetaldehyde => Indole-3-acetate. Indole-3-acetaldehyde + NAD+ + H2O <=> Indole-3-acetate + NADH + H+ (R02678, EC 1.2.1.3). Catalysed by aldehyde dehydrogenase (NAD+): alkH (XAC4238), badH (XAC0882).
(Indol-3-yl)acetamide => Indole-3-acetate. (Indol-3-yl)acetamide + H2O <=> Indole-3-acetate + Ammonia (R03096, EC 3.5.1.4). Catalysed by amidase: gatAX (XAC1002).
L-Formylkynurenine => Formylanthranilate. L-Formylkynurenine + H2O <=> Formylanthranilate + L-Alanine (R03936, EC 3.7.1.3). Catalysed by kynureninase: XAC1601.
L-Kynurenine => Anthranilate. L-Kynurenine + H2O <=> Anthranilate + L-Alanine (R00987, EC 3.7.1.3). Catalysed by kynureninase: XAC1601.
3-Hydroxykynurenamine => 4,8-Dihydroxyquinoline. 3-Hydroxykynurenamine + Oxygen <=> 4,8-Dihydroxyquinoline + Ammonia + Hydrogen peroxide (R04907, EC 1.4.3.4). Catalysed by monoamine oxidase: XAC3426.
2-Oxoadipate => Glutaryl-CoA. 2-Oxoadipate + CoA + NAD+ <=> Glutaryl-CoA + CO2 + NADH + H+ (R01933, EC 1.2.1.-). Catalysed by dihydrolipoyl dehydrogenase: ldp (XAC1533), lpdA (XAC3659); 2-oxoglutarate dehydrogenase E2 component (dihydrolipoamide succinyltransferase): sucB (XAC1534).
Glutaryl-CoA => Crotonoyl-CoA. Glutaryl-CoA + Electron-transferring flavoprotein <=> Crotonoyl-CoA + Reduced electron-transferring flavoprotein + CO2 (R02488, EC 1.3.8.6). Catalysed by glutaryl-CoA dehydrogenase: gcdH (XAC1472).
Crotonoyl-CoA => (S)-3-Hydroxybutanoyl-CoA. (S)-3-Hydroxybutanoyl-CoA <=> Crotonoyl-CoA + H2O (R03026, EC 4.2.1.17). Catalysed by 3-hydroxyacyl-CoA dehydrogenase / enoyl-CoA hydratase / 3-hydroxybutyryl-CoA epimerase: fadB (XAC1318).
(S)-3-Hydroxybutanoyl-CoA => Acetoacetyl-CoA. (S)-3-Hydroxybutanoyl-CoA + NAD+ <=> Acetoacetyl-CoA + NADH + H+ (R01975, EC 1.1.1.35). Catalysed by 3-hydroxyacyl-CoA dehydrogenase / enoyl-CoA hydratase / 3-hydroxybutyryl-CoA epimerase: fadB.
Acetoacetyl-CoA => Acetyl-CoA. 2 Acetyl-CoA <=> CoA + Acetoacetyl-CoA (R00238, EC 2.3.1.9). Catalysed by acetyl-CoA C-acetyltransferase: atoB (XAC1348), yfcY (XAC0213).
5-Hydroxykynurenamine => 4,6-Dihydroxyquinoline. 5-Hydroxykynurenamine + H2O + Oxygen <=> 4,6-Dihydroxyquinoline + Ammonia + Hydrogen peroxide + H2O (R04908, EC 1.4.3.4). Catalysed by monoamine oxidase: XAC3426.
Serotonin => 5-Hydroxyindoleacetaldehyde. Serotonin + H2O + Oxygen <=> 5-Hydroxyindoleacetaldehyde + Ammonia + Hydrogen peroxide (R02908, EC 1.4.3.4). Catalysed by monoamine oxidase: XAC3426.
5-Hydroxyindoleacetaldehyde => 5-Hydroxyindoleacetate. 5-Hydroxyindoleacetaldehyde + NAD+ + H2O <=> 5-Hydroxyindoleacetate + H+ + NADH (R04903, EC 1.2.1.3). Catalysed by aldehyde dehydrogenase (NAD+): alkH, badH.
Tryptamine => Indole-3-acetaldehyde. Tryptamine + H2O + Oxygen <=> Indole-3-acetaldehyde + Ammonia + Hydrogen peroxide (R02173, EC 1.4.3.4). Catalysed by monoamine oxidase: XAC3426.

Compounds on the reference map, across all species
Acetyl-CoA; L-Tryptophan; Anthranilate; 2-Oxoadipate; L-Kynurenine; Indolepyruvate; Acetoacetyl-CoA; Tryptamine; Indole; Glutaryl-CoA; 3-Hydroxyanthranilate; Indole-3-acetaldehyde; 5-Hydroxy-L-tryptophan; Serotonin; Crotonoyl-CoA; Indole-3-acetate; Indole-3-ethanol; N-Acetylserotonin; 7,8-Dihydroxykynurenate; (S)-3-Hydroxybutanoyl-CoA; 7,8-Dihydro-7,8-dihydroxykynurenate; 4-(2-Aminophenyl)-2,4-dioxobutanoate; Melatonin; 4-Hydroxy-2-quinolinecarboxylic acid; 2-Aminophenol; 2-Aminophenoxazin-3-one; N-Acetylisatin; 2-Aminomuconate; N-Acetylindoxyl; Xanthurenic acid; (Indol-3-yl)acetamide; L-Formylkynurenine; 2,3-Dihydroxyindole; Indole-3-acetaldehyde oxime; 3-Indoleacetonitrile; 3-Hydroxy-L-kynurenine; (Indol-3-yl)glycolaldehyde; gamma-Oxalocrotonate; 2-Formylaminobenzaldehyde; Quinolinate; 2-Aminomuconate semialdehyde; 2-Amino-3-carboxymuconate semialdehyde; 5-Hydroxyindoleacetaldehyde; 5-Hydroxyindoleacetate; 3-Hydroxykynurenamine; 4,8-Dihydroxyquinoline; 5-Hydroxykynurenamine; 4,6-Dihydroxyquinoline; Cinnavalininate; 5-(3'-Carboxy-3'-oxopropenyl)-4,6-dihydroxypicolinate; Formyl-N-acetyl-5-methoxykynurenamine; 6-Hydroxymelatonin; 3-Methylindolepyruvate; 4-(2-Amino-3-hydroxyphenyl)-2,4-dioxobutanoate; 5-Hydroxyindolepyruvate; Formyl-5-hydroxykynurenamine; 5-Hydroxy-N-formylkynurenine; 5-Hydroxykynurenine; 4-(2-Amino-5-hydroxyphenyl)-2,4-dioxobutanoate; Formylanthranilate; 5-(2'-Formylethyl)-4,6-dihydroxypicolinate; 5-(2'-Carboxyethyl)-4,6-dihydroxypicolinate; 5-(3'-Carboxy-3'-oxopropyl)-4,6-dihydroxypicolinate; Indoxyl; 5-Methoxytryptamine; 5-Methoxyindoleacetate; 6-Hydroxykynurenate; 8-Methoxykynurenate; 3-Methoxyanthranilate; 5-Hydroxyindoleacetylglycine; 3-Methyldioxyindole; 2-Formaminobenzoylacetate; Glucobrassicin; N-Methylserotonin; N-Methyltryptamine; Skatole; Picolinic acid; Indolylmethylthiohydroximate; Indolylmethyl-desulfoglucosinolate; S-(Indolylmethylthiohydroximoyl)-L-cysteine; N-Hydroxyl-tryptamine; (R)-(Indol-3-yl)lactate; 2-Oxoindole-3-acetate

Related pathways
Glycolysis / Gluconeogenesis; Benzoate degradation; Phenylalanine, tyrosine and tryptophan biosynthesis; Aminobenzoate degradation; Nicotinate and nicotinamide metabolism
